Organism: Homo sapiens

Predicted complexes listed under this subunit:
- [this subunit], CEP295 [hu.MAP2]

Subunit: SPICE1